A KEGG organism pathway
Organism: Marinobacter flavimaris (Prokaryotes > Bacteria > other Gammaproteobacteria > Marinobacter)
Projected from a reference pathway through KEGG orthologs, so not all of it need apply to this organism.
Only part of this genome's gene assignments is listed here.

## Reactions
* Urea => CO2. Urea + H2O <=> CO2 + 2 Ammonia (R00131, EC 3.5.1.5). Catalysed by urease subunit alpha: ureC (ACGK9W_12400); urease subunit gamma: ureA (ACGK9W_12410).
* Urea-1-carboxylate => CO2. Urea-1-carboxylate + H2O <=> 2 CO2 + 2 Ammonia (R00005, EC 3.5.1.54). Catalysed by allophanate hydrolase: atzF (ACGK9W_12445).
* Urea => HCO3-. Urea + 2 H2O <=> HCO3- + 2 Ammonia (R13420, EC 3.5.1.5). Catalysed by urease subunit alpha: ureC; urease subunit gamma: ureA.

This pathway is Atrazine degradation - Marinobacter flavimaris.
KEGG pathway mfli00791
Class: Metabolism > Xenobiotics biodegradation and metabolism
